Pathway: Biosynthesis of siderophore group nonribosomal peptides - Ralstonia nicotianae
KEGG pathway rnc01053
Organism: Ralstonia nicotianae (Prokaryotes > Bacteria > Betaproteobacteria > Ralstonia)
Genes are placed on KEGG's reference pathway by orthology. The organism may not use every step.
Class: Metabolism > Metabolism of terpenoids and polyketides

[Genes]
- GO999_08685: amino acid adenylation domain-containing protein [K12240; EC 6.2.1.69]
- GO999_08680: KR domain-containing protein [K04786]
